MapMan bin: Cell cycle organisation > organellar DNA replication > DNA recombination > Holliday junction resolvase (MOC1)
Species: Punica granatum
Database: MapMan bin assignment (PLAZA 5.0)
Identifier: 13.5.7.3
Parent bin: Cell cycle organisation > organellar DNA replication > DNA recombination

Genes assigned to this bin (1):
- PGR102G2739
